A KEGG organism pathway
Organism: Gordonia bronchialis (Prokaryotes > Bacteria > Actinomycetota > Gordonia)
Projected from a reference pathway through KEGG orthologs, so not all of it need apply to this organism.

[Reaction sequence 1]
Step 1: Pantothenate => D-4'-Phosphopantothenate. ATP + Pantothenate <=> ADP + D-4'-Phosphopantothenate (R03018, EC 2.7.1.33). Catalysed by type I pantothenate kinase: Gbro_1661; type III pantothenate kinase: Gbro_4005.
Step 2: D-4'-Phosphopantothenate => (R)-4'-Phosphopantothenoyl-L-cysteine. CTP + D-4'-Phosphopantothenate + L-Cysteine <=> CMP + Diphosphate + (R)-4'-Phosphopantothenoyl-L-cysteine (R04231, EC 6.3.2.5). Catalysed by phosphopantothenoylcysteine decarboxylase / phosphopantothenate---cysteine ligase: Gbro_2347.
Step 3: (R)-4'-Phosphopantothenoyl-L-cysteine => Pantetheine 4'-phosphate. (R)-4'-Phosphopantothenoyl-L-cysteine <=> Pantetheine 4'-phosphate + CO2 (R03269, EC 4.1.1.36). Catalysed by phosphopantothenoylcysteine decarboxylase / phosphopantothenate---cysteine ligase: Gbro_2347.
Step 4: Pantetheine 4'-phosphate <=> Dephospho-CoA. ATP + Pantetheine 4'-phosphate <=> Diphosphate + Dephospho-CoA (R03035, EC 2.7.7.3). Catalysed by pantetheine-phosphate adenylyltransferase: Gbro_2069.
Step 5: Dephospho-CoA => CoA. ATP + Dephospho-CoA <=> ADP + CoA (R00130, EC 2.7.1.24). Catalysed by dephospho-CoA kinase: Gbro_2870.

[Reaction sequence 2 (genes listed for only part of it)]
Step 1: L-Valine <=> 3-Methyl-2-oxobutanoic acid. L-Valine + 2-Oxoglutarate <=> 3-Methyl-2-oxobutanoic acid + L-Glutamate (R01214, EC 2.6.1.42). Catalysed by branched-chain amino acid aminotransferase: Gbro_3069.
Step 2: 3-Methyl-2-oxobutanoic acid => 2-Dehydropantoate. 5,10-Methylenetetrahydrofolate + 3-Methyl-2-oxobutanoic acid + H2O <=> Tetrahydrofolate + 2-Dehydropantoate (R01226, EC 2.1.2.11). Catalysed by 3-methyl-2-oxobutanoate hydroxymethyltransferase: Gbro_3090.
Step 3: 2-Dehydropantoate <=> (R)-Pantoate. Reaction R02472. No gene is listed for this step.
Step 4: New starting compound: L-Aspartate => beta-Alanine. L-Aspartate <=> beta-Alanine + CO2 (R00489, EC 4.1.1.11). Catalysed by aspartate 1-decarboxylase: Gbro_4006.
Step 5: (R)-Pantoate + beta-Alanine => Pantothenate. ATP + (R)-Pantoate + beta-Alanine <=> AMP + Diphosphate + Pantothenate (R02473, EC 6.3.2.1). Catalysed by pantoate--beta-alanine ligase: Gbro_4007.

[Further reactions]
  3-Aminopropanal => beta-Alanine. 3-Aminopropanal + NAD+ + H2O <=> beta-Alanine + NADH + H+ (R00904, EC 1.2.1.3). Catalysed by aldehyde dehydrogenase (NAD+): Gbro_0958, Gbro_1599, Gbro_3847.
  Pantetheine 4'-phosphate <=> Dephospho-CoA. Dephospho-CoA + H2O <=> Pantetheine 4'-phosphate + AMP (R03036, EC 3.6.1.9). Catalysed by nucleoside triphosphate diphosphatase: Gbro_1561.
  CoA + Apo-[acyl-carrier protein] => Acyl-carrier protein + Adenosine 3',5'-bisphosphate. CoA + Apo-[acyl-carrier protein] <=> Adenosine 3',5'-bisphosphate + Acyl-carrier protein (R01625, EC 2.7.8.7). Catalysed by holo-[acyl-carrier protein] synthase: Gbro_1073, Gbro_1995; enterobactin synthetase component D / holo-[acyl-carrier protein] synthase: Gbro_2157.
  Acyl-carrier protein => Pantetheine 4'-phosphate + Apo-[acyl-carrier protein]. Acyl-carrier protein + H2O <=> Pantetheine 4'-phosphate + Apo-[acyl-carrier protein] (R01623, EC 3.1.4.14). Catalysed by [acyl-carrier-protein] phosphodiesterase: Gbro_2156.
  Pyruvate => (S)-2-Acetolactate. (S)-2-Acetolactate + CO2 <=> 2 Pyruvate (R00226, EC 2.2.1.6). Catalysed by acetolactate synthase I/II/III large subunit: Gbro_1326, Gbro_3230; acetolactate synthase I/III small subunit: Gbro_3229.
  (S)-2-Acetolactate => (R)-2,3-Dihydroxy-3-methylbutanoate. (R)-2,3-Dihydroxy-3-methylbutanoate + NADP+ <=> (S)-2-Acetolactate + NADPH + H+ (R04439, EC 1.1.1.86). Catalysed by ketol-acid reductoisomerase: Gbro_3228.
  (R)-2,3-Dihydroxy-3-methylbutanoate => 3-Methyl-2-oxobutanoic acid. (R)-2,3-Dihydroxy-3-methylbutanoate <=> 3-Methyl-2-oxobutanoic acid + H2O (R04441, EC 4.2.1.9). Catalysed by dihydroxy-acid dehydratase: Gbro_2526, Gbro_3232.
  Pantetheine => Pantetheine 4'-phosphate. ATP + Pantetheine <=> ADP + Pantetheine 4'-phosphate (R02971, EC 2.7.1.33). Catalysed by type I pantothenate kinase: Gbro_1661; type III pantothenate kinase: Gbro_4005.
  N-((R)-Pantothenoyl)-L-cysteine => (R)-4'-Phosphopantothenoyl-L-cysteine. ATP + N-((R)-Pantothenoyl)-L-cysteine <=> ADP + (R)-4'-Phosphopantothenoyl-L-cysteine (R04391, EC 2.7.1.33). Catalysed by type I pantothenate kinase: Gbro_1661; type III pantothenate kinase: Gbro_4005.

This pathway is Pantothenate and CoA biosynthesis - Gordonia bronchialis.
KEGG pathway gbr00770
Class: Metabolism > Metabolism of cofactors and vitamins

[Modules complete in this genome]
  Valine/isoleucine biosynthesis, pyruvate => valine / 2-oxobutanoate => isoleucine (M00019)
  Coenzyme A biosynthesis, pantothenate => CoA (M00120)
